IMP biosynthesis via de novo pathway in Agrococcus carbonis

Class: Purine metabolism. Proteins placed by automatic annotation (unreviewed entries).

Sub-pathway: IMP from 5-formamido-1-(5-phospho-D-ribosyl)imidazole-4-carboxamide
Step 1 of 1: IMP cyclohydrolase (EC 3.5.4.10); phosphoribosylaminoimidazolecarboxamide formyltransferase (EC 2.1.2.3). Genes: purH (SAMN04489719_1982, A0A1H1R0P4)
  IMP + H2O = 5-formamido-1-(5-phospho-D-ribosyl)imidazole-4-carboxamide [RHEA:18445]
  (6R)-10-formyltetrahydrofolate + 5-amino-1-(5-phospho-beta-D-ribosyl)imidazole-4-carboxamide = 5-formamido-1-(5-phospho-D-ribosyl)imidazole-4-carboxamide + (6S)-5,6,7,8-tetrahydrofolate [RHEA:22192]

Sub-pathway: N(1)-(5-phospho-D-ribosyl)glycinamide from 5-phospho-alpha-D-ribose 1-diphosphate
Step 1 of 2: amidophosphoribosyltransferase (EC 2.4.2.14). Genes: purF (SAMN04489719_1155, A0A1H1N2Z4)
  5-phospho-beta-D-ribosylamine + L-glutamate + diphosphate = 5-phospho-alpha-D-ribose 1-diphosphate + L-glutamine + H2O [RHEA:14905]
Step 2 of 2: phosphoribosylamine--glycine ligase (EC 6.3.4.13). Genes: purD (SAMN04489719_1161, A0A1H1N351)
  5-phospho-beta-D-ribosylamine + glycine + ATP = N(1)-(5-phospho-beta-D-ribosyl)glycinamide + ADP + phosphate + H(+) [RHEA:17453]

Sub-pathway: N(2)-formyl-N(1)-(5-phospho-D-ribosyl)glycinamide from N(1)-(5-phospho-D-ribosyl)glycinamide (10-formyl THF route)
Step 1 of 1: phosphoribosylglycinamide formyltransferase 1 (EC 2.1.2.2). Genes: purN (SAMN04489719_1981, A0A1H1R0L9)
  N(1)-(5-phospho-beta-D-ribosyl)glycinamide + (6R)-10-formyltetrahydrofolate = N(2)-formyl-N(1)-(5-phospho-beta-D-ribosyl)glycinamide + (6S)-5,6,7,8-tetrahydrofolate + H(+) [RHEA:15053]

Sub-pathway: 5-amino-1-(5-phospho-D-ribosyl)imidazole from N(2)-formyl-N(1)-(5-phospho-D-ribosyl)glycinamide
Step 1 of 2: phosphoribosylformylglycinamidine synthase (EC 6.3.5.3). Genes: purS (SAMN04489719_1164, A0A1H1N3Z0), purL (SAMN04489719_1168, A0A1H1N4L0)
  N(2)-formyl-N(1)-(5-phospho-beta-D-ribosyl)glycinamide + L-glutamine + ATP + H2O = 2-formamido-N(1)-(5-O-phospho-beta-D-ribosyl)acetamidine + L-glutamate + ADP + phosphate + H(+) [RHEA:17129]
Step 1 of 2: phosphoribosylformylglycinamidine synthase (EC 6.3.5.3); glutaminase (EC 3.5.1.2). Genes: purQ (SAMN04489719_1165, A0A1H1N414)
  N(2)-formyl-N(1)-(5-phospho-beta-D-ribosyl)glycinamide + L-glutamine + ATP + H2O = 2-formamido-N(1)-(5-O-phospho-beta-D-ribosyl)acetamidine + L-glutamate + ADP + phosphate + H(+) [RHEA:17129]
  L-glutamine + H2O = L-glutamate + NH4(+) [RHEA:15889]
Step 2 of 2: phosphoribosylformylglycinamidine cyclo-ligase (EC 6.3.3.1). Genes: purM (SAMN04489719_1150, A0A1H1N250)
  2-formamido-N(1)-(5-O-phospho-beta-D-ribosyl)acetamidine + ATP = 5-amino-1-(5-phospho-beta-D-ribosyl)imidazole + ADP + phosphate + H(+) [RHEA:23032]

Sub-pathway: 5-amino-1-(5-phospho-D-ribosyl)imidazole-4-carboxylate from 5-amino-1-(5-phospho-D-ribosyl)imidazole (N5-CAIR route)
Step 1 of 2: 5-(carboxyamino)imidazole ribonucleotide synthase (EC 6.3.4.18). Genes: purK (SAMN04489719_0877, A0A1H1M5W8)
  5-amino-1-(5-phospho-beta-D-ribosyl)imidazole + hydrogencarbonate + ATP = 5-carboxyamino-1-(5-phospho-D-ribosyl)imidazole + ADP + phosphate + 2 H(+) [RHEA:19317]
Step 2 of 2: 5-(carboxyamino)imidazole ribonucleotide mutase (EC 5.4.99.18). Genes: purE (SAMN04489719_0875, A0A1H1M6G1)
  5-carboxyamino-1-(5-phospho-D-ribosyl)imidazole + H(+) = 5-amino-1-(5-phospho-D-ribosyl)imidazole-4-carboxylate [RHEA:13193]

Sub-pathway: 5-amino-1-(5-phospho-D-ribosyl)imidazole-4-carboxamide from 5-amino-1-(5-phospho-D-ribosyl)imidazole-4-carboxylate
Step 1 of 2: phosphoribosylaminoimidazolesuccinocarboxamide synthase (EC 6.3.2.6). Genes: purC (SAMN04489719_1162, A0A1H1N3R2)
  5-amino-1-(5-phospho-D-ribosyl)imidazole-4-carboxylate + L-aspartate + ATP = (2S)-2-[5-amino-1-(5-phospho-beta-D-ribosyl)imidazole-4-carboxamido]succinate + ADP + phosphate + 2 H(+) [RHEA:22628]

Sub-pathway: formate from 10-formyl-5,6,7,8-tetrahydrofolate
Step 1 of 1: formyltetrahydrofolate deformylase (EC 3.5.1.10). Genes: purU (SAMN04489719_1996, A0A1H1R246)
  (6R)-10-formyltetrahydrofolate + H2O = (6S)-5,6,7,8-tetrahydrofolate + formate + H(+) [RHEA:19833]
